A KEGG organism pathway
Organism: Thalassomonas haliotis (Prokaryotes > Bacteria > other Gammaproteobacteria > Thalassomonas)
Genes are placed on KEGG's reference pathway by orthology. The organism may not use every step.

[Reactions]
- 3-Oxo-OPC8-CoA => OPC6-CoA. OPC6-CoA + Acetyl-CoA <=> CoA + 3-Oxo-OPC8-CoA (R07891, EC 2.3.1.16). Catalysed by acetyl-CoA acyltransferase: fadI (H3N35_07725), fadA (H3N35_23035).
- 3-Oxo-OPC6-CoA => OPC4-CoA. OPC4-CoA + Acetyl-CoA <=> CoA + 3-Oxo-OPC6-CoA (R07895, EC 2.3.1.16). Catalysed by acetyl-CoA acyltransferase: fadI, fadA.
- 3-Oxo-OPC4-CoA => (+)-7-Isojasmonic acid CoA. (+)-7-Isojasmonic acid CoA + Acetyl-CoA <=> CoA + 3-Oxo-OPC4-CoA (R07899, EC 2.3.1.16). Catalysed by acetyl-CoA acyltransferase: fadI, fadA.
- Phosphatidylcholine => (9Z,12Z,15Z)-Octadecatrienoic acid. Phosphatidylcholine + H2O <=> 1-Acyl-sn-glycero-3-phosphocholine + (9Z,12Z,15Z)-Octadecatrienoic acid (R07859, EC 3.1.1.4). Catalysed by phospholipase A1/A2: H3N35_19950.
- Phosphatidylcholine => (9Z,12Z,15Z)-Octadecatrienoic acid. Phosphatidylcholine + H2O <=> 2-Acyl-sn-glycero-3-phosphocholine + (9Z,12Z,15Z)-Octadecatrienoic acid (R07860, EC 3.1.1.32). Catalysed by phospholipase A1/A2: H3N35_19950.

This pathway is alpha-Linolenic acid metabolism - Thalassomonas haliotis.
KEGG pathway that00592
Class: Metabolism > Lipid metabolism
